# Glutathione metabolism - Populus alba (white poplar)
KEGG pathway palz00480
Organism: Populus alba (white poplar) (Eukaryotes > Plants > Eudicots > Willow family)
Projected from a reference pathway through KEGG orthologs, so not all of it need apply to this organism.
Class: Metabolism > Metabolism of other amino acids

Glutathione biosynthesis, glutamate => glutathione (module M00118, complete in this genome):
Step 1: L-Glutamate => gamma-L-Glutamyl-L-cysteine. ATP + L-Glutamate + L-Cysteine <=> ADP + Orthophosphate + gamma-L-Glutamyl-L-cysteine (R00894, EC 6.3.2.2). Catalysed by glutamate---cysteine ligase: 118028475, 118033691.
Step 2: gamma-L-Glutamyl-L-cysteine => Glutathione. ATP + gamma-L-Glutamyl-L-cysteine + Glycine <=> ADP + Orthophosphate + Glutathione (R00497, EC 6.3.2.3). Catalysed by glutathione synthase: 118051454, 118053248.

Further reactions:
- gamma-L-Glutamyl-L-cysteine => L-Cysteine + 5-Oxoproline. gamma-L-Glutamyl-L-cysteine <=> 5-Oxoproline + L-Cysteine (R02743, EC 4.3.2.9). Catalysed by gamma-glutamylcyclotransferase, plant: 118029315, 118030654, 118055722, 118059469.
- 5-Oxoproline => L-Glutamate. ATP + 5-Oxoproline + 2 H2O <=> ADP + Orthophosphate + L-Glutamate (R00251, EC 3.5.2.9). Catalysed by 5-oxoprolinase (ATP-hydrolysing): 118048782.
- NADPH + Glutathione disulfide => NADP+ + Glutathione. 2 Glutathione + NADP+ <=> Glutathione disulfide + NADPH + H+ (R00115, EC 1.8.1.7). Catalysed by glutathione reductase (NADPH): 118051005, 118054626, 118061571.
- Glutathione => Glutathione disulfide. Hydrogen peroxide + 2 Glutathione <=> Glutathione disulfide + 2 H2O (R00274, EC 1.11.1.9). Catalysed by glutathione peroxidase: 118028482, 118032078, 118033682, 118033684, 118033685, 118033686, 118041857, 118050184.
- Glutathione => Cys-Gly + L-Glutamate. Glutathione + H2O <=> Cys-Gly + L-Glutamate (R00494, EC 3.4.19.13). Catalysed by gamma-glutamyltranspeptidase / glutathione hydrolase / leukotriene-C4 hydrolase: 118027558, 118039431, 118042839, 118054169.
- Cys-Gly => Glycine + L-Cysteine. Cys-Gly + H2O <=> L-Cysteine + Glycine (R00899, EC 3.4.11.1, 3.4.11.2). Catalysed by leucyl aminopeptidase: 118034365, 118043852; aminopeptidase N: 118028452, 118033715.
- Glutathione <=> Glutathione disulfide. Dehydroascorbate + 2 Glutathione <=> Glutathione disulfide + Ascorbate (R01108, EC 1.8.5.1). Catalysed by glutathione dehydrogenase/transferase: 118039628, 118052231, 118059885.
- Glutathione + L-Amino acid => (5-L-Glutamyl)-L-amino acid + Cys-Gly. Glutathione + L-Amino acid <=> Cys-Gly + (5-L-Glutamyl)-L-amino acid (R01262, EC 2.3.2.2). Catalysed by gamma-glutamyltranspeptidase / glutathione hydrolase / leukotriene-C4 hydrolase: 118027558, 118039431, 118042839, 118054169.
- (5-L-Glutamyl)-L-amino acid <=> 5-Oxoproline + L-Amino acid (R03749, EC 4.3.2.9). Catalysed by gamma-glutamylcyclotransferase, plant: 118029315, 118030654, 118055722, 118059469.
- RX + Glutathione => R-S-Glutathione. RX + Glutathione <=> Halide + R-S-Glutathione (R03522, EC 2.5.1.18). Catalysed by glutathione S-transferase: 118028484, 118030291, 118031642, 118031769, 118033142, 118033679, 118035705, 118035706, 118035707, 118035708, 118035709, 118036670, 118036676, 118036677, 118036678, 118036679, 118036683, 118037169, 118037365, 118037380, 118037435, 118037613, 118037614, 118038165, 118038339, 118038340, 118038341, 118038344, 118038345, 118040127, 118040131, 118041694, 118044217, 118044647, 118045875, 118046298, 118046669, 118048849, 118048950, 118048951, 118048952, 118048953, 118048954, 118050054, 118050997, 118051459, 118052229, 118052639, 118052650, 118052941, 118054315, 118057962, 118057982, 118057992, 118058004, 118058034, 118062767, 118062768, 118062769; glutathione dehydrogenase/transferase: 118039628, 118052231, 118059885.
- R-S-Glutathione => R-S-Cysteinylglycine + L-Glutamate. R-S-Glutathione + H2O <=> R-S-Cysteinylglycine + L-Glutamate (R03916, EC 2.3.2.2). Catalysed by gamma-glutamyltranspeptidase / glutathione hydrolase / leukotriene-C4 hydrolase: 118027558, 118039431, 118042839, 118054169.
- R-S-Cysteinylglycine => S-Substituted L-cysteine + Glycine. R-S-Cysteinylglycine + H2O <=> S-Substituted L-cysteine + Glycine (R04951, EC 3.4.11.1, 3.4.11.2). Catalysed by leucyl aminopeptidase: 118034365, 118043852; aminopeptidase N: 118028452, 118033715.
- Glutathione => Glutathione disulfide. 2 Glutathione + ROOH <=> Glutathione disulfide + H2O + ROH (R12578, EC 1.11.1.27). Catalysed by peroxiredoxin 6: 118062412.
- Tryparedoxin => Tryparedoxin disulfide. 2'-Deoxyribonucleoside diphosphate + Tryparedoxin disulfide + H2O <=> Ribonucleoside diphosphate + Tryparedoxin (R08363, EC 1.17.4.1). Catalysed by ribonucleoside-diphosphate reductase subunit M1: 118038941, 118049636, 118061811; ribonucleoside-diphosphate reductase subunit M2: 118038139, 118061093, 118063183.
- Trypanothione => Trypanothione disulfide. 2'-Deoxyribonucleoside diphosphate + Trypanothione disulfide + H2O <=> Ribonucleoside diphosphate + Trypanothione (R08364, EC 1.17.4.1). Catalysed by ribonucleoside-diphosphate reductase subunit M1: 118038941, 118049636, 118061811; ribonucleoside-diphosphate reductase subunit M2: 118038139, 118061093, 118063183.
- NADP+ => NADPH. Isocitrate + NADP+ <=> 2-Oxoglutarate + CO2 + NADPH + H+ (R00267, EC 1.1.1.42). Catalysed by isocitrate dehydrogenase: 118030270, 118036894, 118037132, 118043115, 118055773.
- NADP+ => NADPH. 6-Phospho-D-gluconate + NADP+ <=> D-Ribulose 5-phosphate + CO2 + NADPH + H+ (R01528, EC 1.1.1.44). Catalysed by 6-phosphogluconate dehydrogenase: 118030134, 118033820, 118034952, 118039032, 118039033, 118039034, 118039987, 118051290.
- NADP+ => NADPH. beta-D-Glucose 6-phosphate + NADP+ <=> D-Glucono-1,5-lactone 6-phosphate + NADPH + H+ (R02736, EC 1.1.1.363, 1.1.1.49). Catalysed by glucose-6-phosphate 1-dehydrogenase: 118043007, 118046130, 118046894, 118054473, 118058125, 118060900.
- Ascorbate => Dehydroascorbate. Ascorbate + Hydrogen peroxide <=> Dehydroascorbate + 2 H2O (R00644, EC 1.11.1.11). Catalysed by L-ascorbate peroxidase: 118029249, 118029860, 118034724, 118040460, 118045884, 118048545, 118050275, 118056899, 118058813.
- L-Ornithine => Putrescine. L-Ornithine <=> Putrescine + CO2 (R00670, EC 4.1.1.17). Catalysed by ornithine decarboxylase: 118052648, 118061976.
- Putrescine => Spermidine. S-Adenosylmethioninamine + Putrescine <=> 5'-Methylthioadenosine + Spermidine (R01920, EC 2.5.1.16). Catalysed by spermidine synthase: 118033446, 118046547, 118055381.
- Cadaverine => Aminopropylcadaverine. S-Adenosylmethioninamine + Cadaverine <=> 5'-Methylthioadenosine + Aminopropylcadaverine (R08359, EC 2.5.1.16). Catalysed by spermidine synthase: 118033446, 118046547, 118055381.

Modules complete in this genome:
- Glutathione biosynthesis, glutamate => glutathione (M00118)
